One subsystem of sjapgem S.japonica carotenoid curated, a genome-scale metabolic model of Saccharina japonica: 3 reactions and 3 genes.

1. RXN-9
   carbamoyl phosphate + L-canaline -> phosphate + O-ureido-L-homoserine  (cytosol)
   Genes: SJ18541

2. canavaninosuccinate synthetase
   O-ureido-L-homoserine + L-aspartate + ATP -> H+ + canavaninosuccinate + AMP + diphosphate  (cytosol)
   Genes: SJ10377

3. canavaninosuccinate lyase
   canavaninosuccinate -> L-canavanine + fumarate  (cytosol)
   Genes: SJ20639

Genes: SJ10377, SJ20639, SJ18541

Subsystem: canavanine biosynthesis